Organism: Marinicauda pacifica. Proteins placed by automatic annotation (unreviewed entries).

Sub-pathway: acetyl-CoA from acetate
Step 1 of 2: acetate kinase (EC 2.7.2.1). Genes: ackA (E5162_07880, A0A4S2HAM1)
  acetate + ATP = acetyl phosphate + ADP [RHEA:11352]

Pathway: acetyl-CoA biosynthesis (metabolic intermediate biosynthesis) in Marinicauda pacifica.
